A KEGG organism pathway
Organism: Rickettsia felis (Prokaryotes > Bacteria > Alphaproteobacteria > Rickettsia)
Derived from the reference map by orthology, which does not show that the pathway is active here.

## Reactions
Acetyl-CoA <=> Acetoacetyl-CoA. 2 Acetyl-CoA <=> CoA + Acetoacetyl-CoA (R00238, EC 2.3.1.9). Catalysed by acetyl-CoA C-acetyltransferase: paaJ (RF_0163).
trans-Anhydromevalonate 5-phosphate => Isopentenyl phosphate. trans-Anhydromevalonate 5-phosphate <=> Isopentenyl phosphate + CO2 (R12895, EC 4.1.1.126). Catalysed by flavin prenyltransferase: ubiX (RF_0859).
Isopentenyl diphosphate <=> Dimethylallyl diphosphate (R01123, EC 5.3.3.2). Catalysed by isopentenyl-diphosphate Delta-isomerase: fni (RF_0785).
trans,trans-Farnesyl diphosphate => di-trans,poly-cis-Undecaprenyl diphosphate. trans,trans-Farnesyl diphosphate + 8 Isopentenyl diphosphate <=> di-trans,poly-cis-Undecaprenyl diphosphate + 8 Diphosphate (R06447, EC 2.5.1.31). Catalysed by undecaprenyl diphosphate synthase: uppS (RF_0656).
trans,trans-Farnesyl diphosphate => all-trans-Octaprenyl diphosphate. trans,trans-Farnesyl diphosphate + 5 Isopentenyl diphosphate <=> all-trans-Octaprenyl diphosphate + 5 Diphosphate (R09248, EC 2.5.1.90). Catalysed by octaprenyl-diphosphate synthase: ispB (RF_0839).

The pathway described above: Terpenoid backbone biosynthesis - Rickettsia felis
KEGG pathway rfe00900
Class: Metabolism > Metabolism of terpenoids and polyketides

Terpenoids, also known as isoprenoids, are a large class of natural products consisting of isoprene (C5) units. There are two biosynthetic pathways, the mevalonate pathway and the non-mevalonate pathway or the MEP/DOXP pathway, for the terpenoid building blocks: isopentenyl diphosphate (IPP) and dimethylallyl diphosphate (DMAPP). The action of prenyltransferases then generates higher-order building blocks: geranyl diphosphate (GPP), farsenyl diphosphate (FPP), and geranylgeranyl diphosphate (GGPP), which are the precursors of monoterpenoids (C10), sesquiterpenoids (C15), and diterpenoids (C20), respectively. Condensation of these building blocks gives rise to the precursors of sterols (C30) and carotenoids (C40). The MEP/DOXP pathway is absent in higher animals and fungi, but in green plants the MEP/DOXP and mevalonate pathways co-exist in separate cellular compartments. The MEP/DOXP pathway, operating in the plastids, is responsible for the formation of essential oil monoterpenes and linalyl acetate, some sesquiterpenes, diterpenes, and carotenoids and phytol. The mevalonate pathway, operating in the cytosol, gives rise to triterpenes, sterols, and most sesquiterpenes.
